MapMan bin: Cell cycle organisation > mitosis and meiosis > sister chromatid separation > spindle assembly checkpoint machinery > checkpoint protein (TANMEI)
Species: Beta vulgaris
Database: MapMan bin assignment (PLAZA 5.0)
Identifier: 13.3.4.5.7
Parent bin: Cell cycle organisation > mitosis and meiosis > sister chromatid separation > spindle assembly checkpoint machinery

Genes assigned to this bin (1):
- EL10Ac1g00445
